CDP-diacylglycerol biosynthesis in Bartonella quintana str. Toulouse

Class: Phospholipid metabolism. Proteins placed by automatic annotation (unreviewed entries).

Sub-pathway: CDP-diacylglycerol from sn-glycerol 3-phosphate
Step 3 of 3: phosphatidate cytidylyltransferase (EC 2.7.7.41). Genes: cdsA2 (BQ06970, A0A0H3LVW4)
  a 1,2-diacyl-sn-glycero-3-phosphate + CTP + H(+) = a CDP-1,2-diacyl-sn-glycerol + diphosphate [RHEA:16229]
